Lipid IV(A) biosynthesis in Vibrio quintilis

Class: Glycolipid biosynthesis. Proteins placed by automatic annotation (unreviewed entries).

Sub-pathway: lipid IV(A) from (3R)-3-hydroxytetradecanoyl-[acyl-carrier-protein] and UDP-N-acetyl-alpha-D-glucosamine
Step 1 of 6: acyl-[acyl-carrier-protein]--UDP-N-acetylglucosamine O-acyltransferase (EC 2.3.1.129). Genes: lpxA (VQ7734_04347, A0A1M7Z156)
  a (3R)-hydroxyacyl-[ACP] + UDP-N-acetyl-alpha-D-glucosamine = a UDP-3-O-[(3R)-3-hydroxyacyl]-N-acetyl-alpha-D-glucosamine + holo-[ACP] [RHEA:67812]
Step 2 of 6: UDP-3-O-acyl-N-acetylglucosamine deacetylase (EC 3.5.1.108). Genes: lpxC (VQ7734_02479, A0A1M7YVK6)
  a UDP-3-O-[(3R)-3-hydroxyacyl]-N-acetyl-alpha-D-glucosamine + H2O = a UDP-3-O-[(3R)-3-hydroxyacyl]-alpha-D-glucosamine + acetate [RHEA:67816]
Step 4 of 6: UDP-2,3-diacylglucosamine diphosphatase (EC 3.6.1.54). Genes: lpxH (VQ7734_04606, A0A1M7Z1X3)
  UDP-2-N,3-O-bis[(3R)-3-hydroxytetradecanoyl]-alpha-D-glucosamine + H2O = 2-N,3-O-bis[(3R)-3-hydroxytetradecanoyl]-alpha-D-glucosaminyl 1-phosphate + UMP + 2 H(+) [RHEA:25213]
Step 6 of 6: tetraacyldisaccharide 4'-kinase (EC 2.7.1.130). Genes: lpxK (VQ7734_04589, A0A1M7Z1I7)
  a lipid A disaccharide + ATP = a lipid IVA + ADP + H(+) [RHEA:67840]
